Organism: Thalassiosira oceanica. Proteins placed by automatic annotation (unreviewed entries).

Sub-pathway: L-histidine from 5-phospho-alpha-D-ribose 1-diphosphate
Step 1 of 9: ATP phosphoribosyltransferase (EC 2.4.2.17). Genes: THAOC_34388 (K0R509)
  1-(5-phospho-beta-D-ribosyl)-ATP + diphosphate = 5-phospho-alpha-D-ribose 1-diphosphate + ATP [RHEA:18473]
Step 3 of 9: phosphoribosyl-AMP cyclohydrolase (EC 3.5.4.19); phosphoribosyl-ATP diphosphatase (EC 3.6.1.31). Genes: THAOC_23125 (K0RV56)
  1-(5-phospho-beta-D-ribosyl)-5'-AMP + H2O = 1-(5-phospho-beta-D-ribosyl)-5-[(5-phospho-beta-D-ribosylamino)methylideneamino]imidazole-4-carboxamide [RHEA:20049]
  1-(5-phospho-beta-D-ribosyl)-ATP + H2O = 1-(5-phospho-beta-D-ribosyl)-5'-AMP + diphosphate + H(+) [RHEA:22828]
Step 5 of 9: imidazole glycerol-phosphate synthase (EC 4.3.2.10); glutaminase (EC 3.5.1.2). Genes: THAOC_16713 (K0SBJ6)
  5-[(5-phospho-1-deoxy-D-ribulos-1-ylimino)methylamino]-1-(5-phospho-beta-D-ribosyl)imidazole-4-carboxamide + L-glutamine = D-erythro-1-(imidazol-4-yl)glycerol 3-phosphate + 5-amino-1-(5-phospho-beta-D-ribosyl)imidazole-4-carboxamide + L-glutamate + H(+) [RHEA:24793]
  L-glutamine + H2O = L-glutamate + NH4(+) [RHEA:15889]
Step 6 of 9: imidazoleglycerol-phosphate dehydratase (EC 4.2.1.19). Genes: THAOC_16423 (K0SC67)
  D-erythro-1-(imidazol-4-yl)glycerol 3-phosphate = 3-(imidazol-4-yl)-2-oxopropyl phosphate + H2O [RHEA:11040]
Step 8 of 9: histidinol-phosphatase (EC 3.1.3.15). Genes: THAOC_02954 (K0TDV3), THAOC_02890 (K0TQ41)
  L-histidinol phosphate + H2O = L-histidinol + phosphate [RHEA:14465]

Not placed at a step:
Other members. Genes: THAOC_36689 (K0QZ57), THAOC_12311 (K0SN17), THAOC_04402 (K0TNX9)

Pathway: L-histidine biosynthesis (amino-acid biosynthesis) in Thalassiosira oceanica.
